RNA biosynthesis > transcriptional regulation > NF-Y transcription factor complex > component NF-YB
Triticum turgidum, MapMan bin assignment (PLAZA 5.0)

Identifier: 15.5.49.2
Parent bin: RNA biosynthesis > transcriptional regulation > NF-Y transcription factor complex

Genes assigned to this bin (25):
TRITD1Av1G178040, TRITD1Av1G219100, TRITD1Bv1G164160, TRITD1Bv1G217310, TRITD2Av1G058010, TRITD2Av1G216220, TRITD2Bv1G068410, TRITD2Bv1G180300, TRITD3Av1G214950, TRITD3Av1G255470, TRITD3Av1G255490, TRITD3Bv1G004850, TRITD3Bv1G199720, TRITD3Bv1G248700, TRITD3Bv1G248710, TRITD6Av1G180390, TRITD6Av1G180630, TRITD6Bv1G169360, TRITD6Bv1G169520, TRITD7Av1G075330, TRITD7Av1G075480, TRITD7Av1G075600, TRITD7Av1G075670, TRITD7Bv1G051020, TRITD7Bv1G051210
